# Butanoate metabolism - Ovis aries (sheep)
KEGG pathway oas00650
Organism: Ovis aries (sheep) (Eukaryotes > Animals > Mammals > Artiodactyla)
Projected from a reference pathway through KEGG orthologs, so not all of it need apply to this organism.
Class: Metabolism > Carbohydrate metabolism

[GABA (gamma-Aminobutyrate) shunt (module M00027, complete in this genome)]
1) L-Glutamate => 4-Aminobutanoate. L-Glutamate <=> 4-Aminobutanoate + CO2 (R00261, EC 4.1.1.15). Catalysed by glutamate decarboxylase: GAD2 (101106448), 101117810, 101117393.
2) 4-Aminobutanoate <=> Succinate semialdehyde. 4-Aminobutanoate + 2-Oxoglutarate <=> Succinate semialdehyde + L-Glutamate (R01648, EC 2.6.1.19). Catalysed by 4-aminobutyrate aminotransferase / (S)-3-amino-2-methylpropionate transaminase: ABAT (101105462).
3) Succinate semialdehyde => Succinate. Succinate semialdehyde + NAD+ + H2O <=> Succinate + NADH + H+ (R00713, EC 1.2.1.24). Catalysed by succinate-semialdehyde dehydrogenase: ALDH5A1 (101107828).

[Ketone body biosynthesis, acetyl-CoA => acetoacetate/3-hydroxybutyrate/acetone (module M00088, partly present)]
1) Acetyl-CoA <=> Acetoacetyl-CoA. 2 Acetyl-CoA <=> CoA + Acetoacetyl-CoA (R00238, EC 2.3.1.9). Catalysed by acetyl-CoA C-acetyltransferase: ACAT2 (101111975), ACAT1 (101104601).
2) Acetoacetyl-CoA + Acetyl-CoA => (S)-3-Hydroxy-3-methylglutaryl-CoA. (S)-3-Hydroxy-3-methylglutaryl-CoA + CoA <=> Acetyl-CoA + H2O + Acetoacetyl-CoA (R01978, EC 2.3.3.10). Catalysed by hydroxymethylglutaryl-CoA synthase: HMGCS2 (101111590), HMGCS1 (101122979).
3) (S)-3-Hydroxy-3-methylglutaryl-CoA => Acetoacetate + Acetyl-CoA. (S)-3-Hydroxy-3-methylglutaryl-CoA <=> Acetyl-CoA + Acetoacetate (R01360, EC 4.1.3.4). Catalysed by hydroxymethylglutaryl-CoA lyase: HMGCL (101119699), HMGCLL1 (101113541).
4) Acetoacetate <=> (R)-3-Hydroxybutanoate. (R)-3-Hydroxybutanoate + NAD+ <=> Acetoacetate + NADH + H+ (R01361, EC 1.1.1.30). Catalysed by 3-hydroxybutyrate dehydrogenase: BDH1 (101104112).
5) From the product of step 3: Acetoacetate => Acetone. Reaction R01366. No gene is listed for this step.

[Further reactions]
  Acetoacetate <=> Acetoacetyl-CoA. Succinyl-CoA + Acetoacetate <=> Succinate + Acetoacetyl-CoA (R00410, EC 2.8.3.5). Catalysed by 3-oxoacid CoA-transferase: OXCT1 (101102177), 105604051, OXCT2 (105605147).
  Acetoacetate => Acetoacetyl-CoA. ATP + Acetoacetate + CoA <=> AMP + Diphosphate + Acetoacetyl-CoA (R01357, EC 6.2.1.16). Catalysed by acetoacetyl-CoA synthetase: AACS (101114977).
  Butanoyl-CoA => Crotonoyl-CoA. Butanoyl-CoA + FAD <=> FADH2 + Crotonoyl-CoA (R01175, EC 1.3.8.1). Catalysed by butyryl-CoA dehydrogenase: ACADS (101119850).
  Butanoic acid => Butanoyl-CoA. ATP + Butanoic acid + CoA <=> AMP + Diphosphate + Butanoyl-CoA (R01176, EC 6.2.1.2). Catalysed by medium-chain acyl-CoA synthetase: 101120794, ACSM3 (101121307), ACSM5 (101112785), ACSM2B (101120131); medium-chain acyl-CoA ligase / lipoate-activating enzyme: ACSM1 (101120375).
  Crotonoyl-CoA <=> (S)-3-Hydroxybutanoyl-CoA. (S)-3-Hydroxybutanoyl-CoA <=> Crotonoyl-CoA + H2O (R03026, EC 4.2.1.17). Catalysed by enoyl-CoA hydratase: ECHS1 (101112867); enoyl-CoA hydratase / 3-hydroxyacyl-CoA dehydrogenase / 3,2-trans-enoyl-CoA isomerase: EHHADH (101117635); enoyl-CoA hydratase / long-chain 3-hydroxyacyl-CoA dehydrogenase: HADHA (100192316).
  (S)-3-Hydroxybutanoyl-CoA <=> Acetoacetyl-CoA. (S)-3-Hydroxybutanoyl-CoA + NAD+ <=> Acetoacetyl-CoA + NADH + H+ (R01975, EC 1.1.1.35). Catalysed by 3-hydroxyacyl-CoA dehydrogenase: HADH (101122862); enoyl-CoA hydratase / 3-hydroxyacyl-CoA dehydrogenase / 3,2-trans-enoyl-CoA isomerase: EHHADH.
  2-Oxoglutarate => 2-Hydroxyglutarate. 2-Hydroxyglutarate + FAD <=> 2-Oxoglutarate + FADH2 (R03534, EC 1.1.99.2). Catalysed by 2-hydroxyglutarate dehydrogenase: L2HGDH (101121015).

[Compounds on the reference map, across all species]
Pyruvate; Acetyl-CoA; L-Glutamate; 2-Oxoglutarate; Succinate; Succinyl-CoA; Fumarate; Methanol; Butanoyl-CoA; Acetoacetate; Acetone; Succinate semialdehyde; Butanoic acid; Acetoacetyl-CoA; 4-Aminobutanoate; (S)-3-Hydroxy-3-methylglutaryl-CoA; (R)-Malate; Diacetyl; (R)-Acetoin; Crotonoyl-CoA; 4-Hydroxybutanoic acid; (R)-3-Hydroxybutanoate; (S)-3-Hydroxybutanoyl-CoA; Maleic acid; Butanal; (S)-Acetoin; Propan-2-ol; Vinylacetyl-CoA; Glutaconyl-1-CoA; Butanoylphosphate; 2-Hydroxyglutarate; (R,R)-Butane-2,3-diol; (S,S)-Butane-2,3-diol; 2-Hydroxyglutaryl-CoA; (R)-3-Hydroxybutanoyl-CoA; (R)-3-((R)-3-Hydroxybutanoyloxy)butanoate; (S)-2-Acetolactate; 1-Butanol; Poly-beta-hydroxybutyrate; 3-Butynoate; 3-Butyn-1-al; 3-Butyn-1-ol; 4-Hydroxybutyryl-CoA; Methyl acetate; meso-2,3-Butanediol; Propane; Butane

[Modules complete in this genome]
  GABA (gamma-Aminobutyrate) shunt (M00027)

[Related pathways]
  Glycolysis / Gluconeogenesis; Citrate cycle (TCA cycle); Alanine, aspartate and glutamate metabolism; Arginine and proline metabolism; Pyruvate metabolism; Vitamin B6 metabolism
